MapMan bin: Amino acid metabolism > glutamate group amino acid biosynthesis > histidine > ATP phosphoribosyl transferase
Species: Glycine max
Database: MapMan bin assignment (MapMan store resource 533)
Identifier: 4.1.2.2
Parent bin: Amino acid metabolism > glutamate group amino acid biosynthesis > histidine

Genes assigned to this bin (3):
- glyma.14g136800
- LOC100792493 (ATP phosphoribosyltransferase 2, chloroplastic)
- LOC100817490 (ATP phosphoribosyltransferase)
